# Arabinogalactan biosynthesis - Mycobacterium - Microbispora hainanensis
KEGG pathway mhai00572
Organism: Microbispora hainanensis (Prokaryotes > Bacteria > Actinomycetota > Microbispora)
Projected from a reference pathway through KEGG orthologs, so not all of it need apply to this organism.
Class: Metabolism > Glycan biosynthesis and metabolism

Just like lipoarabinomannan (map00571), arabinogalactan (AG) is a major heteropolysaccharide found on the mycobacterium cell wall. AG consists of a linear galactan chain of galactofuranosyl (Galf) residues covalently connected to peptidoglycan (PG), with branches of three similar arabinan chains comprising arabinofuranosyl (Araf) residues. The non-reducing ends of arabinans are often covalently attached to the long fatty acids of mycolic acids. Thus, the covalently linked network of PG and mycolylated AG, termed the mycolyl-arabinogalactan-peptidoglycan (mAGP) complex, forms an exceptionally robust cell wall and provides a permeability barrier to antibiotics.

Reactions
* Decaprenol phosphate + UDP-N-acetyl-D-glucosamine => GlcNAc-pyrophosphoryldecaprenol. UDP-N-acetyl-D-glucosamine + Decaprenol phosphate <=> UMP + GlcNAc-pyrophosphoryldecaprenol (R12075, EC 2.7.8.35). Catalysed by UDP-GlcNAc:undecaprenyl-phosphate/decaprenyl-phosphate GlcNAc-1-phosphate transferase: OHB01_19885, OHB01_34080.

Other genes on the map
* OHB01_18225: alpha-(1->3)-arabinofuranosyltransferase [K16648; EC 2.4.2.-]
